EMBL GEMs Sphingobium ummariense RL 3: Nitrogen metabolism
Organism: Sphingobium ummariense RL 3
10 reactions and 8 genes.
The model file names no subsystems; reactions are grouped by the subsystem or pathway that their identifiers have in BiGG, VMH, KEGG or MetaCyc, so a group may be only a fragment of its pathway.

reaction | equation | compartment | EC | gene rule | PMID
Allantoinase | Allantoin + H2O -> Allantoate + H+ | cytosol | 3.5.2.5 | WP_021320162.1 | -
L-glutamate ferredoxin oxidoreductase | 2-Oxoglutarate + L-Glutamine + 2 H+ + 2 Reduced ferredoxin -> 2 L-Glutamate + 2 Oxidized ferredoxin | cytosol | 1.4.7.1 | WP_021317308.1 | -
GLYCL 2 | CO2 + 5,10-Methylenetetrahydrofolate + NADH + Ammonium -> Glycine + NAD+ + 5,6,7,8-Tetrahydrofolate | cytosol | 2.1.2.10 | WP_021318469.1 | -
Carboxylic acid dissociation | CO2 + H2O <-> Carbonic acid | cytosol | - | WP_021318370.1 or WP_021318371.1 | -
Nitric oxide dioxygenase | NADH + 2 Nitric oxide + 2 O2 -> H+ + NAD+ + 2 Nitrate | cytosol | 1.14.12.17 | WP_004206960.1 | -
Ferredoxin-nitrate reductase | 2 H+ + Nitrate + 2 Reduced ferredoxin -> H2O + Nitrite + 2 Oxidized ferredoxin | cytosol | 1.7.7.2 | WP_084491211.1 | -
Nitrate reductase (Cytochrome c) periplasmic | 4 H+ [cytosol] + Nitrate [cytosol] + 2 Ferrocytochrome C [cytosol] -> H2O [cytosol] + Nitrite [cytosol] + 2 H+ [periplasm] + 2 Ferricytochrome c [cytosol] | several | - | - | -
Nitric oxide dioxygenase | NADPH + 2 Nitric oxide + 2 O2 -> H+ + NADP+ + 2 Nitrate | cytosol | 1.14.12.17 | WP_004206960.1 | -
Nitrite Reductase (Menaquinole-8, periplasm) | 3 Menaquinol 8 [cytosol] + 2 H+ [periplasm] + Nitrite [periplasm] -> 3 Menaquinone 8 [cytosol] + 2 H2O [periplasm] + Ammonium [periplasm] | several | - | - | -
Ureidoglycolate hydrolase | 2 H+ + H2O + (-)-Ureidoglycolate -> CO2 + Glyoxylate + 2 Ammonium | cytosol | 3.5.3.19 | WP_084491382.1 | -